Enzyme classification > EC_2 transferases > EC_2.7 transferase transferring phosphorus-containing group
Ceratophyllum demersum, MapMan bin assignment (PLAZA 5.0)

Identifier: 50.2.7
Parent bin: Enzyme classification > EC_2 transferases

Genes assigned to this bin (257):
CDE01G0052, CDE01G0113, CDE01G0359, CDE01G0531, CDE01G0588, CDE01G0610, CDE01G0668, CDE01G0676, CDE02G0034, CDE02G0586, CDE02G0662, CDE02G0710, CDE02G0716, CDE02G0748, CDE02G0756, CDE02G0939, CDE02G0986, CDE02G0991, CDE02G1142, CDE02G1162, CDE02G1193, CDE02G1238, CDE02G1331, CDE02G1398, CDE02G1437,
CDE02G1643, CDE02G1678, CDE02G1746, CDE02G2059, CDE02G2191, CDE02G2255, CDE02G2357, CDE02G2371, CDE02G2545, CDE02G2577, CDE02G2627, CDE02G2699, CDE02G2704, CDE02G3032, CDE02G3255, CDE02G3292, CDE02G3295, CDE02G3420, CDE02G3458, CDE02G3612, CDE02G3684, CDE02G3764, CDE02G3873, CDE02G3896, CDE02G3930,
CDE02G3975, CDE02G4160, CDE02G4183, CDE02G4457, CDE02G4542, CDE02G4677, CDE02G4773, CDE02G4796, CDE03G0068, CDE03G0145, CDE03G0149, CDE04G0017, CDE04G0200, CDE04G0454, CDE04G0466, CDE04G0528, CDE04G0804, CDE04G0838, CDE04G0907, CDE04G0919, CDE04G0929, CDE04G1078, CDE04G1082, CDE04G1127, CDE04G1174,
CDE04G1179, CDE04G1246, CDE04G1425, CDE04G1450, CDE04G2167, CDE04G2272, CDE04G2278, CDE04G2279, CDE04G2359, CDE04G2469, CDE04G2697, CDE04G2761, CDE04G2842, CDE04G2873, CDE04G2899, CDE04G2915, CDE04G2947, CDE04G3006, CDE04G3228, CDE04G3299, CDE04G3306, CDE04G3320, CDE04G3423, CDE04G3435, CDE04G3436,
CDE04G3726, CDE05G0013, CDE05G0067, CDE05G0085, CDE05G0271, CDE05G0286, CDE05G0413, CDE05G0594, CDE05G0616, CDE05G0664, CDE05G0681, CDE05G0707, CDE05G0736, CDE05G0885, CDE05G0967, CDE05G0977, CDE05G1135, CDE05G1275, CDE05G1400, CDE05G1446, CDE05G1507, CDE05G1593, CDE05G2457, CDE05G2496, CDE05G2533,
CDE05G2865, CDE05G2963, CDE05G3105, CDE05G3262, CDE05G3336, CDE05G3348, CDE05G3352, CDE05G3556, CDE05G3591, CDE05G3657, CDE06G0014, CDE06G0157, CDE06G0231, CDE06G0386, CDE06G0454, CDE06G0486, CDE06G0502, CDE06G0655, CDE06G0762, CDE06G0780, CDE06G0929, CDE06G0949, CDE06G0963, CDE06G1019, CDE06G1221,
CDE06G1374, CDE06G1491, CDE06G1599, CDE06G1695, CDE06G1759, CDE06G2161, CDE06G2193, CDE06G2214, CDE06G2240, CDE06G2373, CDE06G2821, CDE07G0043, CDE07G0299, CDE07G0310, CDE07G0355, CDE07G0478, CDE07G0566, CDE07G0603, CDE07G0678, CDE07G1102, CDE07G1122, CDE07G1459, CDE07G1668, CDE07G1669, CDE07G1777,
CDE07G1784, CDE08G0035, CDE08G0092, CDE08G0140, CDE08G0141, CDE08G0194, CDE08G0218, CDE08G0249, CDE08G0387, CDE08G0487, CDE08G0516, CDE08G0705, CDE08G0742, CDE08G0806, CDE08G0853, CDE08G0935, CDE08G1111, CDE08G1243, CDE08G1269, CDE08G1339, CDE08G1344, CDE08G1374, CDE08G1377, CDE08G1507, CDE08G1619,
CDE08G1697, CDE09G0156, CDE09G0248, CDE09G0349, CDE09G0371, CDE09G0392, CDE09G0478, CDE09G0675, CDE09G0679, CDE09G0702, CDE09G0742, CDE09G0776, CDE09G0777, CDE09G0803, CDE09G0844, CDE09G1051, CDE09G1056, CDE09G1059, CDE09G1071, CDE09G1097, CDE09G1184, CDE09G1219, CDE09G1303, CDE09G1406, CDE10G0046,
CDE10G0136, CDE10G0271, CDE10G0316, CDE10G0381, CDE10G0391, CDE10G0668, CDE10G0689, CDE10G0755, CDE10G0977, CDE10G0982, CDE10G1234, CDE10G1269, CDE11G0415, CDE11G0418, CDE11G0433, CDE11G0620, CDE11G0696, CDE11G0871, CDE11G0928, CDE11G1112, CDE11G1205, CDE11G1256, CDE12G0247, CDE12G0329, CDE12G0349,
CDE12G0402, CDE12G0460, CDE12G0572, CDE12G0743, CDE12G0759, CDE12G0781, CDE12G0926
